# Thiamine metabolism - Amphiura filiformis
KEGG pathway afil00730
Organism: Amphiura filiformis (Eukaryotes > Animals > other Deuterostomes > Echinoderms)
Projected from a reference pathway through KEGG orthologs, so not all of it need apply to this organism.
Only part of this genome's gene assignments is listed here.
Class: Metabolism > Metabolism of cofactors and vitamins

Reactions
* Thiamin monophosphate => Thiamine. Thiamin monophosphate + H2O <=> Thiamine + Orthophosphate (R02135, EC 3.1.3.1). Catalysed by alkaline phosphatase: 140138778, 140150056, 140154725, 140155932, 140161932, 140162949, 140165078, 140167439, 140167493, 140168125.
* Thiamine => Thiamin diphosphate. ATP + Thiamine <=> AMP + Thiamin diphosphate (R00619, EC 2.7.6.2). Catalysed by thiamine pyrophosphokinase: 140155709.
* Thiamin triphosphate => Thiamin diphosphate. Thiamin triphosphate + H2O <=> Thiamin diphosphate + Orthophosphate (R00618, EC 3.6.1.28). Catalysed by thiamine-triphosphatase: 140146247.
* Thiamin diphosphate => Thiamin triphosphate. Thiamin diphosphate + ADP <=> Thiamin triphosphate + AMP (R11319, EC 2.7.4.3). Catalysed by adenylate kinase: 140137014.
* [Enzyme]-cysteine + L-Cysteine => [Enzyme]-S-sulfanylcysteine. [Enzyme]-cysteine + L-Cysteine <=> [Enzyme]-S-sulfanylcysteine + L-Alanine (R07460, EC 2.8.1.7). Catalysed by cysteine desulfurase: 140146720.
